Pathway: Vitamin B6 metabolism - Maribellus comscasis
KEGG pathway mcos00750
Organism: Maribellus comscasis (Prokaryotes > Bacteria > Bacteroidota > Maribellus)
Derived from the reference map by orthology, which does not show that the pathway is active here.
Class: Metabolism > Metabolism of cofactors and vitamins

Pyridoxal phosphate biosynthesis, erythrose-4P => pyridoxal-P (module M00124, partly present):
1) D-Erythrose 4-phosphate <=> 4-Phospho-D-erythronate. Reaction R01825. No gene is listed for this step.
2) 4-Phospho-D-erythronate <=> 2-Oxo-3-hydroxy-4-phosphobutanoate. 4-Phospho-D-erythronate + NAD+ <=> 2-Oxo-3-hydroxy-4-phosphobutanoate + NADH + H+ (R04210, EC 1.1.1.290). Catalysed by erythronate-4-phosphate dehydrogenase: pdxB (GM418_31305).
3) 2-Oxo-3-hydroxy-4-phosphobutanoate <=> O-Phospho-4-hydroxy-L-threonine. O-Phospho-4-hydroxy-L-threonine + 2-Oxoglutarate <=> 2-Oxo-3-hydroxy-4-phosphobutanoate + L-Glutamate (R05085, EC 2.6.1.52). Catalysed by phosphoserine aminotransferase: serC (GM418_04055).
4) O-Phospho-4-hydroxy-L-threonine => 2-Amino-3-oxo-4-phosphonooxybutyrate. Reaction R05681. No gene is listed for this step.
5) 2-Amino-3-oxo-4-phosphonooxybutyrate => 3-Amino-2-oxopropyl phosphate. Reaction R07406. No gene is listed for this step.
6) 3-Amino-2-oxopropyl phosphate => Pyridoxine phosphate. 3-Amino-2-oxopropyl phosphate + 1-Deoxy-D-xylulose 5-phosphate <=> Pyridoxine phosphate + Orthophosphate + 2 H2O (R05838, EC 2.6.99.2). Catalysed by pyridoxine 5-phosphate synthase: GM418_17980.
7) Pyridoxine phosphate => Pyridoxal phosphate. Pyridoxine phosphate + Oxygen <=> Hydrogen peroxide + Pyridoxal phosphate (R00278, EC 1.4.3.5). Catalysed by pyridoxamine 5'-phosphate oxidase: pdxH (GM418_17755).

Further reactions:
- O-Phospho-4-hydroxy-L-threonine => 4-Hydroxy-L-threonine. O-Phospho-4-hydroxy-L-threonine + H2O <=> 4-Hydroxy-L-threonine + Orthophosphate (R05086, EC 4.2.3.1). Catalysed by threonine synthase: thrC (GM418_22695).
- Pyridoxine <=> Pyridoxal. Pyridoxine + Oxygen <=> Pyridoxal + Hydrogen peroxide (R01711, EC 1.4.3.5). Catalysed by pyridoxamine 5'-phosphate oxidase: pdxH.
- Pyridoxamine phosphate => Pyridoxal phosphate. Pyridoxamine phosphate + H2O + Oxygen <=> Pyridoxal phosphate + Ammonia + Hydrogen peroxide (R00277, EC 1.4.3.5). Catalysed by pyridoxamine 5'-phosphate oxidase: pdxH.
- Pyridoxamine <=> Pyridoxal. Pyridoxamine + H2O + Oxygen <=> Pyridoxal + Ammonia + Hydrogen peroxide (R01710, EC 1.4.3.5). Catalysed by pyridoxamine 5'-phosphate oxidase: pdxH.
